Organism: Thermofilum pendens Hrk 5. Proteins placed by automatic annotation (unreviewed entries).

Sub-pathway: succinate from succinyl-CoA (ligase route)
Step 1 of 1: succinate--CoA ligase (ADP-forming) (EC 6.2.1.5); succinate--CoA ligase (GDP-forming) (EC 6.2.1.4). Genes: sucD (Tpen_0517, A1RXJ3)
  succinate + ATP + CoA = succinyl-CoA + ADP + phosphate [RHEA:17661]
  GTP + succinate + CoA = succinyl-CoA + GDP + phosphate [RHEA:22120]

Pathway: tricarboxylic acid cycle (carbohydrate metabolism) in Thermofilum pendens Hrk 5.
